Nutrient uptake > metal homeostasis > reduction-based strategy uptake
Magnolia biondii, MapMan bin assignment (PLAZA 5.0)

Identifier: 25.4.1
Parent bin: Nutrient uptake > metal homeostasis
Child terms with annotated genes: Nutrient uptake > metal homeostasis > reduction-based strategy uptake > metal ion-chelate reductase (FRO) (7)

Nutrient uptake > metal homeostasis > reduction-based strategy uptake > metal ion-chelate reductase (FRO) (7):
MBI03_g28959_MAGBIO, MBI04_g39567_MAGBIO, MBI11_g05795_MAGBIO, MBI11_g24760_MAGBIO, MBI11_g24790_MAGBIO, MBI11_g24791_MAGBIO, MBI11_g43956_MAGBIO
